L-leucine biosynthesis in Vibrio celticus

Class: Amino-acid biosynthesis. Proteins placed by automatic annotation (unreviewed entries).

Sub-pathway: L-leucine from 3-methyl-2-oxobutanoate
Step 1 of 4: 2-isopropylmalate synthase (EC 2.3.3.13). Genes: leuA (VCE7224_01655, A0A1C3JCQ2)
  3-methyl-2-oxobutanoate + acetyl-CoA + H2O = (2S)-2-isopropylmalate + CoA + H(+) [RHEA:21524]
Step 2 of 4: 3-isopropylmalate dehydratase (EC 4.2.1.33). Genes: leuD1 (VCE7224_01658, A0A1C3JCR1), leuC (VCE7224_01657, A0A1C3JCV9)
  (2R,3S)-3-isopropylmalate = (2S)-2-isopropylmalate [RHEA:32287]
Step 3 of 4: 3-isopropylmalate dehydrogenase (EC 1.1.1.85). Genes: leuB (VCE7224_01656, A0A1C3JCQ1)
  (2R,3S)-3-isopropylmalate + NAD(+) = 4-methyl-2-oxopentanoate + CO2 + NADH [RHEA:32271]
Step 4 of 4: branched-chain-amino-acid transaminase (EC 2.6.1.42). Genes: ilvE (VCE7224_02983, A0A1C3JGH1)
  L-leucine + 2-oxoglutarate = 4-methyl-2-oxopentanoate + L-glutamate [RHEA:18321]
  L-valine + 2-oxoglutarate = 3-methyl-2-oxobutanoate + L-glutamate [RHEA:24813]
  L-isoleucine + 2-oxoglutarate = (S)-3-methyl-2-oxopentanoate + L-glutamate [RHEA:24801]
